Organism: Dioscorea dumetorum
Source: MapMan bin assignment (PLAZA 5.0)

Component SecA2 (1):
DDU556G0440

Component SecY2 (2):
DDU457G0003 DDU486G0099

MapMan bin: Protein translocation > chloroplast > inner envelope Sec2 post-import insertion system
Identifier: 23.1.4
Parent bin: Protein translocation > chloroplast
Child terms with annotated genes: Protein translocation > chloroplast > inner envelope Sec2 post-import insertion system > component SecA2 (1); Protein translocation > chloroplast > inner envelope Sec2 post-import insertion system > component SecY2 (2)
